A KEGG organism pathway
Organism: Qipengyuania gelatinilytica (Prokaryotes > Bacteria > Alphaproteobacteria > Qipengyuania)
Projected from a reference pathway through KEGG orthologs, so not all of it need apply to this organism.

[Genes]
  K3136_12255: D-alanine--D-alanine ligase [K01921; EC 6.3.2.4]
  alr (K3136_01560): alanine racemase [K01775; EC 5.1.1.1]
  K3136_12220: UDP-N-acetylmuramoyl-tripeptide--D-alanyl-D-alanine ligase [K01929; EC 6.3.2.10]
  mraY (K3136_12225): phospho-N-acetylmuramoyl-pentapeptide-transferase [K01000; EC 2.7.8.13]
  murG (K3136_12240): undecaprenyldiphospho-muramoylpentapeptide beta-N-acetylglucosaminyltransferase [K02563; EC 2.4.1.227]

Name of this pathway: Vancomycin resistance - Qipengyuania gelatinilytica
KEGG pathway qge01502
Class: Human Diseases > Drug resistance: antimicrobial
